Pathway: Proteasome - Populus nigra (Lombardy poplar)
KEGG pathway pnz03050
Organism: Populus nigra (Lombardy poplar) (Eukaryotes > Plants > Eudicots > Willow family)
Derived from the reference map by orthology, which does not show that the pathway is active here.
Class: Genetic Information Processing > Folding, sorting and degradation

[Genes]
- 133692920: proteasome subunit alpha type-1-A-like isoform X1 [K02725; EC 3.4.25.1]
- 133694708: proteasome subunit alpha type-1-A-like [K02725; EC 3.4.25.1]
- 133676368: proteasome subunit alpha type-2-A [K02726; EC 3.4.25.1]
- 133678034: proteasome subunit alpha type-2-A isoform X1 [K02726; EC 3.4.25.1]
- 133679318: proteasome subunit alpha type-3-like [K02727; EC 3.4.25.1]
- 133691590: proteasome subunit alpha type-3 [K02727; EC 3.4.25.1]
- 133676614: proteasome subunit alpha type-4-like [K02728; EC 3.4.25.1]
- 133689687: proteasome subunit alpha type-4 [K02728; EC 3.4.25.1]
- 133691129: proteasome subunit alpha type-5 [K02729; EC 3.4.25.1]
- 133700895: proteasome subunit alpha type-5-like [K02729; EC 3.4.25.1]
- 133676840: proteasome subunit alpha type-6-like [K02730; EC 3.4.25.1]
- 133687957: proteasome subunit alpha type-6 [K02730; EC 3.4.25.1]
- 133688099: proteasome subunit alpha type-6-like [K02730; EC 3.4.25.1]
- 133680554: proteasome subunit alpha type-7 [K02731; EC 3.4.25.1]
- 133699989: proteasome subunit alpha type-7-like [K02731; EC 3.4.25.1]
- 133681696: proteasome subunit beta type-1-like [K02732; EC 3.4.25.1]
- 133692684: proteasome subunit beta type-1 [K02732; EC 3.4.25.1]
- 133696071: proteasome subunit beta type-2-A [K02734; EC 3.4.25.1]
- 133705964: proteasome subunit beta type-2-A-like [K02734; EC 3.4.25.1]
- 133691286: proteasome subunit beta type-3-A-like [K02735; EC 3.4.25.1]
- 133693528: proteasome subunit beta type-3-A [K02735; EC 3.4.25.1]
- 133674898: proteasome subunit beta type-4-like [K02736; EC 3.4.25.1]
- 133688027: proteasome subunit beta type-4-like [K02736; EC 3.4.25.1]
- 133697669: proteasome subunit beta type-5-B-like [K02737; EC 3.4.25.1]
- 133704479: proteasome subunit beta type-5-B-like [K02737; EC 3.4.25.1]
- 133674349: proteasome subunit beta type-6 [K02738; EC 3.4.25.1]
- 133689685: proteasome subunit beta type-6-like isoform X1 [K02738; EC 3.4.25.1]
- 133670587: proteasome subunit beta type-7-B [K02739; EC 3.4.25.1]
- 133698448: proteasome subunit beta type-7-A [K02739; EC 3.4.25.1]
- 133694549: 26S proteasome non-ATPase regulatory subunit 1 homolog A [K03032]
- 133680308: probable 26S proteasome non-ATPase regulatory subunit 3 [K03033]
- 133699668: probable 26S proteasome non-ATPase regulatory subunit 3 [K03033]
- 133675906: 26S proteasome non-ATPase regulatory subunit 6 homolog isoform X1 [K03037]
- 133678535: 26S proteasome non-ATPase regulatory subunit 6 homolog [K03037]
- 133696906: 26S proteasome non-ATPase regulatory subunit 7 homolog A-like [K03038]
- 133705727: 26S proteasome non-ATPase regulatory subunit 7 homolog A-like [K03038]
- 133690178: 26S proteasome regulatory subunit 6B homolog [K03063]
- 133695484: 26S proteasome regulatory subunit S10B homolog B [K03064]
- 133669136: 26S proteasome regulatory subunit 6A homolog A [K03065]
- 133697611: 26S proteasome regulatory subunit 8 homolog A-like [K03066]
- 133689200: 26S proteasome regulatory subunit N13 [K06691]
- 133688437: 26S proteasome regulatory subunit N4 [K06693]
- 133690898: proteasome activator subunit 4 [K06699]
- 133677698: proteasome inhibitor subunit 1 (PI31) [K06700]
- 133670723: protein DELETION OF SUV3 SUPPRESSOR 1(I)-like [K10881]
- 133688612: cyclin-B1-2-like [K11599]
